Pathway: Purine metabolism - Litorimonas sp. RW-G-Af-16
KEGG pathway lij00230
Organism: Litorimonas sp. RW-G-Af-16 (Prokaryotes > Bacteria > Alphaproteobacteria > Litorimonas)
Genes are placed on KEGG's reference pathway by orthology. The organism may not use every step.
Only part of this genome's gene assignments is listed here.
Class: Metabolism > Nucleotide metabolism

[Reactions]
5'-Phosphoribosyl-N-formylglycinamide => 2-(Formamido)-N1-(5'-phosphoribosyl)acetamidine. ATP + 5'-Phosphoribosyl-N-formylglycinamide + L-Glutamine + H2O <=> ADP + Orthophosphate + 2-(Formamido)-N1-(5'-phosphoribosyl)acetamidine + L-Glutamate (R04463, EC 6.3.5.3). Catalysed by phosphoribosylformylglycinamidine synthase subunit PurL: purL (ACJ3XI_05980).
2-(Formamido)-N1-(5'-phosphoribosyl)acetamidine => Aminoimidazole ribotide. ATP + 2-(Formamido)-N1-(5'-phosphoribosyl)acetamidine <=> ADP + Orthophosphate + Aminoimidazole ribotide (R04208, EC 6.3.3.1). Catalysed by phosphoribosylformylglycinamidine cyclo-ligase: purM (ACJ3XI_02660).
Xanthosine 5'-phosphate => GMP. ATP + Xanthosine 5'-phosphate + Ammonia <=> AMP + Diphosphate + GMP (R01230, EC 6.3.5.2). Catalysed by GMP synthase (glutamine-hydrolysing): guaA (ACJ3XI_05660).
Xanthosine 5'-phosphate => GMP. ATP + Xanthosine 5'-phosphate + L-Glutamine + H2O <=> AMP + Diphosphate + GMP + L-Glutamate (R01231, EC 6.3.5.2). Catalysed by GMP synthase (glutamine-hydrolysing): guaA.
ATP => AMP. ATP + H2O <=> AMP + Diphosphate (R00087, EC 3.6.1.9). Catalysed by nucleoside triphosphate diphosphatase: mazG (ACJ3XI_04255).
GTP => GMP. GTP + H2O <=> GMP + Diphosphate (R00426, EC 3.6.1.9). Catalysed by nucleoside triphosphate diphosphatase: mazG.
ITP => IMP. ITP + H2O <=> IMP + Diphosphate (R00720, EC 3.6.1.66, 3.6.1.8). Catalysed by nucleoside triphosphate diphosphatase: mazG.
Sulfate => Adenylyl sulfate. ATP + Sulfate <=> Diphosphate + Adenylyl sulfate (R00529, EC 2.7.7.4). Catalysed by sulfate adenylyltransferase subunit 2: cysD (ACJ3XI_04990).

[Modules complete in this genome]
De novo purine biosynthesis, PRPP + glutamine => IMP (M00048)
